Organism: Luteibacter rhizovicinus DSM 16549. Proteins placed by automatic annotation (unreviewed entries).

Sub-pathway: AMP from IMP
Step 1 of 2: adenylosuccinate synthase (EC 6.3.4.4). Genes: purA (BJI69_00405, A0A0G9HCF9)
  IMP + L-aspartate + GTP = N(6)-(1,2-dicarboxyethyl)-AMP + GDP + phosphate + 2 H(+) [RHEA:15753]
Step 2 of 2: adenylosuccinate lyase (EC 4.3.2.2). Genes: BJI69_21135 (A0A0G9H9Z4)
  N(6)-(1,2-dicarboxyethyl)-AMP = fumarate + AMP [RHEA:16853]
  (2S)-2-[5-amino-1-(5-phospho-beta-D-ribosyl)imidazole-4-carboxamido]succinate = 5-amino-1-(5-phospho-beta-D-ribosyl)imidazole-4-carboxamide + fumarate [RHEA:23920]

Pathway: AMP biosynthesis via de novo pathway (purine metabolism) in Luteibacter rhizovicinus DSM 16549.
